Oxidative phosphorylation in Salana multivorans

Class: Energy metabolism. Proteins placed by automatic annotation (unreviewed entries).

Member: cytochrome-c oxidase (EC 7.1.1.9). Genes: EDD28_3130 (A0A3N2D228)
  4 Fe(II)-[cytochrome c] + O2 + 8 H(+)(in) = 4 Fe(III)-[cytochrome c] + 2 H2O + 4 H(+)(out) [RHEA:11436]
